L-proline degradation into L-glutamate in Fictibacillus enclensis

Class: Amino-acid degradation. Proteins placed by automatic annotation (unreviewed entries).

Sub-pathway: L-glutamate from L-proline
Step 1 of 2: proline dehydrogenase (EC 1.5.5.2). Genes: AS030_12285 (A0A0V8J9L8)
  L-proline + a quinone = (S)-1-pyrroline-5-carboxylate + a quinol + H(+) [RHEA:23784]
Step 2 of 2: L-glutamate gamma-semialdehyde dehydrogenase (EC 1.2.1.88). Genes: rocA (AS030_19915, A0A0V8J2J8)
  L-glutamate 5-semialdehyde + NAD(+) + H2O = L-glutamate + NADH + 2 H(+) [RHEA:30235]
